N-glycan degradation in Puccinia graminis f. sp. tritici

Class: Glycan metabolism. Proteins placed by automatic annotation (unreviewed entries).

Other members. Genes: PGT21_010034 (A0A5B0LUA2), PGT21_010815 (A0A5B0M5T7), PGT21_011592 (A0A5B0MK81), PGT21_010562 (A0A5B0MNF8)
